Protein homeostasis > ubiquitin-proteasome system > ubiquitin-fold protein conjugation > ubiquitin conjugation (ubiquitylation) > ubiquitin-ligase E3 activities > HECT-type E3 ligase activities > monomeric E3 ubiquitin ligase (HECT)
Durio zibethinus, MapMan bin assignment (PLAZA 5.0)

Identifier: 19.2.2.1.4.1.1
Parent bin: Protein homeostasis > ubiquitin-proteasome system > ubiquitin-fold protein conjugation > ubiquitin conjugation (ubiquitylation) > ubiquitin-ligase E3 activities > HECT-type E3 ligase activities

Genes assigned to this bin (14):
- Duzib213G0084
- Duzib041G0164
- Duzib192G0198
- Duzib268G0898
- Duzib116G0124
- Duzib106G0354
- Duzib248G0095
- Duzib160G0921
- Duzib151G0433
- Duzib093G1340
- Duzib093G1788
- Duzib132G0795
- Duzib212G0904
- Duzib235G1530
